MapMan bin: RNA biosynthesis > transcriptional regulation > Homeobox  transcription factor superfamily > transcription factor (BEL)
Species: Trifolium pratense
Database: MapMan bin assignment (PLAZA 5.0)
Identifier: 15.5.3.5
Parent bin: RNA biosynthesis > transcriptional regulation > Homeobox  transcription factor superfamily

Genes assigned to this bin (7):
- TPR.G6116
- TPR.G31297
- TPR.G11509
- TPR.G31994
- TPR.G4617
- TPR.G32539
- TPR.G13099
